Aminoacyl-tRNA biosynthesis - Humidisolicoccus flavus
KEGG pathway hfa00970
Organism: Humidisolicoccus flavus (Prokaryotes > Bacteria > Actinomycetota > Humidisolicoccus)
Projected from a reference pathway through KEGG orthologs, so not all of it need apply to this organism.
Class: Genetic Information Processing > Translation

Reactions
  L-Tyrosine => L-Tyrosyl-tRNA(Tyr). ATP + L-Tyrosine + tRNA(Tyr) <=> AMP + Diphosphate + L-Tyrosyl-tRNA(Tyr) (R02918, EC 6.1.1.1). Catalysed by tyrosyl-tRNA synthetase: tyrS (U2H20_04600).
  L-Alanine => L-Alanyl-tRNA. ATP + L-Alanine + tRNA(Ala) <=> AMP + Diphosphate + L-Alanyl-tRNA (R03038, EC 6.1.1.7). Catalysed by alanyl-tRNA synthetase: alaS (U2H20_02445), U2H20_09685.
  L-Arginine => L-Arginyl-tRNA(Arg). ATP + L-Arginine + tRNA(Arg) <=> AMP + Diphosphate + L-Arginyl-tRNA(Arg) (R03646, EC 6.1.1.19). Catalysed by arginyl-tRNA synthetase: argS (U2H20_05245).
  L-Asparaginyl-tRNA(Asn) => L-Aspartyl-tRNA(Asn). L-Asparaginyl-tRNA(Asn) + L-Glutamate + Orthophosphate + ADP <=> L-Aspartyl-tRNA(Asn) + L-Glutamine + ATP + H2O (R04212, EC 6.3.5.6). Catalysed by aspartyl-tRNA(Asn)/glutamyl-tRNA(Gln) amidotransferase subunit A: gatA (U2H20_01185); aspartyl-tRNA(Asn)/glutamyl-tRNA(Gln) amidotransferase subunit B: gatB (U2H20_01190); aspartyl-tRNA(Asn)/glutamyl-tRNA(Gln) amidotransferase subunit C: gatC (U2H20_01180).
  L-Cysteine => L-Cysteinyl-tRNA(Cys). ATP + L-Cysteine + tRNA(Cys) <=> AMP + Diphosphate + L-Cysteinyl-tRNA(Cys) (R03650, EC 6.1.1.16). Catalysed by cysteinyl-tRNA synthetase: cysS (U2H20_06220).
  Glutaminyl-tRNA => L-Glutamyl-tRNA(Gln). Glutaminyl-tRNA + L-Glutamate + Orthophosphate + ADP <=> L-Glutamyl-tRNA(Gln) + L-Glutamine + ATP + H2O (R03905, EC 6.3.5.7). Catalysed by aspartyl-tRNA(Asn)/glutamyl-tRNA(Gln) amidotransferase subunit A: gatA; aspartyl-tRNA(Asn)/glutamyl-tRNA(Gln) amidotransferase subunit B: gatB; aspartyl-tRNA(Asn)/glutamyl-tRNA(Gln) amidotransferase subunit C: gatC.
  Glycine => Glycyl-tRNA(Gly). ATP + Glycine + tRNA(Gly) <=> AMP + Diphosphate + Glycyl-tRNA(Gly) (R03654, EC 6.1.1.14). Catalysed by glycyl-tRNA synthetase: U2H20_01925.
  L-Histidine => L-Histidyl-tRNA(His). ATP + L-Histidine + tRNA(His) <=> AMP + Diphosphate + L-Histidyl-tRNA(His) (R03655, EC 6.1.1.21). Catalysed by histidyl-tRNA synthetase: U2H20_11460.
  L-Isoleucine => L-Isoleucyl-tRNA(Ile). ATP + L-Isoleucine + tRNA(Ile) <=> AMP + Diphosphate + L-Isoleucyl-tRNA(Ile) (R03656, EC 6.1.1.5). Catalysed by isoleucyl-tRNA synthetase: ileS (U2H20_01505).
  L-Leucine => L-Leucyl-tRNA. ATP + L-Leucine + tRNA(Leu) <=> AMP + Diphosphate + L-Leucyl-tRNA (R03657, EC 6.1.1.4). Catalysed by leucyl-tRNA synthetase: leuS (U2H20_01795).
  L-Lysine => L-Lysyl-tRNA. ATP + L-Lysine + tRNA(Lys) <=> AMP + Diphosphate + L-Lysyl-tRNA (R03658, EC 6.1.1.6). Catalysed by lysyl-tRNA synthetase, class II: lysS (U2H20_09530).
  L-Methionine => L-Methionyl-tRNA. ATP + L-Methionine + tRNA(Met) <=> AMP + Diphosphate + L-Methionyl-tRNA (R03659, EC 6.1.1.10). Catalysed by methionyl-tRNA synthetase: metG (U2H20_05675).
  L-Methionyl-tRNA + 10-Formyltetrahydrofolate <=> Tetrahydrofolate + N-Formylmethionyl-tRNA (R03940, EC 2.1.2.9). Catalysed by methionyl-tRNA formyltransferase: fmt (U2H20_02550).
  L-Phenylalanine => L-Phenylalanyl-tRNA(Phe). ATP + L-Phenylalanine + tRNA(Phe) <=> AMP + Diphosphate + L-Phenylalanyl-tRNA(Phe) (R03660, EC 6.1.1.20). Catalysed by phenylalanyl-tRNA synthetase alpha chain: pheS (U2H20_04640).
  L-Proline => L-Prolyl-tRNA(Pro). ATP + L-Proline + tRNA(Pro) <=> AMP + Diphosphate + L-Prolyl-tRNA(Pro) (R03661, EC 6.1.1.15). Catalysed by prolyl-tRNA synthetase: U2H20_04975.
  L-Serine => L-Seryl-tRNA(Ser). ATP + L-Serine + tRNA(Ser) <=> AMP + Diphosphate + L-Seryl-tRNA(Ser) (R03662, EC 6.1.1.11). Catalysed by seryl-tRNA synthetase: serS (U2H20_07480).
  L-Threonine => L-Threonyl-tRNA(Thr). ATP + L-Threonine + tRNA(Thr) <=> AMP + Diphosphate + L-Threonyl-tRNA(Thr) (R03663, EC 6.1.1.3). Catalysed by threonyl-tRNA synthetase: thrS (U2H20_02350).
  L-Tryptophan => L-Tryptophanyl-tRNA(Trp). ATP + L-Tryptophan + tRNA(Trp) <=> AMP + Diphosphate + L-Tryptophanyl-tRNA(Trp) (R03664, EC 6.1.1.2). Catalysed by tryptophanyl-tRNA synthetase: trpS (U2H20_10910).
  L-Valine => L-Valyl-tRNA(Val). ATP + L-Valine + tRNA(Val) <=> AMP + Diphosphate + L-Valyl-tRNA(Val) (R03665, EC 6.1.1.9). Catalysed by valyl-tRNA synthetase: valS (U2H20_01450).
  L-Serine => L-Seryl-tRNA(Sec). ATP + L-Serine + tRNA(Sec) <=> AMP + Diphosphate + L-Seryl-tRNA(Sec) (R08218, EC 6.1.1.11). Catalysed by seryl-tRNA synthetase: serS.

Other genes on the map
  U2H20_01645: tRNA-Ala [K14218]
  U2H20_05830: tRNA-Ala [K14218]
  U2H20_08315: tRNA-Ala [K14218]
  U2H20_01255: tRNA-Arg [K14219]
  U2H20_05260: tRNA-Arg [K14219]
  U2H20_06040: tRNA-Arg [K14219]
  U2H20_09815: tRNA-Arg [K14219]
  U2H20_01955: tRNA-Asn [K14220]
  U2H20_09445: tRNA-Asp [K14221]
  U2H20_02335: tRNA-Cys [K14222]
  U2H20_00010: tRNA-Gln [K14223]
  U2H20_11400: tRNA-Gln [K14223]
  U2H20_00060: tRNA-Glu [K14224]
  U2H20_09450: tRNA-Glu [K14224]
  U2H20_01375: tRNA-Gly [K14225]
  U2H20_02330: tRNA-Gly [K14225]
  U2H20_01235: tRNA-His [K14226]
  U2H20_08310: tRNA-Ile [K14227]
  U2H20_00635: tRNA-Leu [K14228]
  U2H20_02635: tRNA-Leu [K14228]
  U2H20_02925: tRNA-Leu [K14228]
  U2H20_08410: tRNA-Leu [K14228]
  U2H20_11485: tRNA-Leu [K14228]
  U2H20_06470: tRNA-Lys [K14229]
  U2H20_11665: tRNA-Lys [K14229]
  U2H20_00520: tRNA-Met [K14230]
  U2H20_01975: tRNA-Ile [K14230]
  U2H20_10265: tRNA-Met [K14230]
  U2H20_09440: tRNA-Phe [K14231]
  U2H20_01380: tRNA-Pro [K14232]
  U2H20_04415: tRNA-Pro [K14232]
  U2H20_10760: tRNA-Pro [K14232]
  U2H20_07455: tRNA-Ser [K14233]
  U2H20_07465: tRNA-Ser [K14233]
  U2H20_09645: tRNA-Ser [K14233]
  U2H20_10625: tRNA-Ser [K14233]
  U2H20_06160: tRNA-Thr [K14234]
  U2H20_10260: tRNA-Thr [K14234]
  U2H20_10840: tRNA-Thr [K14234]
  U2H20_10495: tRNA-Trp [K14235]
  U2H20_10220: tRNA-Tyr [K14236]
  U2H20_02020: tRNA-Val [K14237]
  U2H20_02325: tRNA-Val [K14237]
  U2H20_02340: tRNA-Val [K14237]
